A KEGG organism pathway
Organism: Actinospongiicola halichondriae (Prokaryotes > Bacteria > Actinomycetota > Actinospongiicola)
Derived from the reference map by orthology, which does not show that the pathway is active here.
Only part of this genome's gene assignments is listed here.

[Reactions]
* Succinate + Quinone => Fumarate + Hydroquinone. Quinone + Succinate <=> Hydroquinone + Fumarate (R02164, EC 1.3.5.1). Catalysed by succinate dehydrogenase iron-sulfur subunit: AB8619_15565.
* Ubiquinone + NADH + H+ => Ubiquinol + NAD+. Ubiquinone + NADH + H+ + 4 H+ <=> Ubiquinol + NAD+ + 4 H+ (R11945, EC 7.1.1.2). Catalysed by NADH-quinone oxidoreductase subunit A: AB8619_16425; NADH-quinone oxidoreductase subunit E: nuoE (AB8619_16520); NADH-quinone oxidoreductase subunit G: nuoG (AB8619_16510); NADH-quinone oxidoreductase subunit J: AB8619_16395, AB8619_16495; NADH-quinone oxidoreductase subunit K: nuoK (AB8619_16390), nuoK (AB8619_16490).

[Other genes on the map]
* ppk1 (AB8619_15460): polyphosphate kinase [K00937; EC 2.7.4.1]
* atpB (AB8619_13815): F-type H+-transporting ATPase subunit a [K02108]
* atpF (AB8619_13805): F-type H+-transporting ATPase subunit b [K02109]
* atpE (AB8619_13810): F-type H+-transporting ATPase subunit c [K02110]
* atpA (AB8619_13795): F-type H+/Na+-transporting ATPase subunit alpha [K02111; EC 7.1.2.2, 7.2.2.1]
* atpD (AB8619_13785): F-type H+/Na+-transporting ATPase subunit beta [K02112; EC 7.1.2.2, 7.2.2.1]
* atpH (AB8619_13800): F-type H+-transporting ATPase subunit delta [K02113]
* atpC (AB8619_13780): F-type H+-transporting ATPase subunit epsilon [K02114]
* coxB (AB8619_11445): cytochrome c oxidase subunit II [K02275; EC 7.1.1.9]
* coxB (AB8619_17465): cytochrome c oxidase subunit II [K02275; EC 7.1.1.9]
* extP (AB8619_16580): quinol---cytochrome c reductase cytochrome b subunit, bacillus type [K03887; EC 7.1.1.8]

This pathway is Oxidative phosphorylation - Actinospongiicola halichondriae.
KEGG pathway ahai00190
Class: Metabolism > Energy metabolism

[Modules complete in this genome]
* NADH:quinone oxidoreductase, prokaryotes (M00144)
* Cytochrome bc1 complex respiratory unit (M00151)
* Cytochrome c oxidase, prokaryotes (M00155)
* F-type ATPase, prokaryotes and chloroplasts (M00157)
